Vesicle trafficking > post-Golgi trafficking > target membrane fusion > membrane fusion complexes
Lupinus albus, MapMan bin assignment (PLAZA 5.0)

Identifier: 22.3.5.1
Parent bin: Vesicle trafficking > post-Golgi trafficking > target membrane fusion
Child terms with annotated genes: Vesicle trafficking > post-Golgi trafficking > target membrane fusion > membrane fusion complexes > Qa-type SNARE components (26); Vesicle trafficking > post-Golgi trafficking > target membrane fusion > membrane fusion complexes > Qb-type SNARE components (18); Vesicle trafficking > post-Golgi trafficking > target membrane fusion > membrane fusion complexes > Qbc-type SNARE components (4); Vesicle trafficking > post-Golgi trafficking > target membrane fusion > membrane fusion complexes > Qc-type SNARE components (18); Vesicle trafficking > post-Golgi trafficking > target membrane fusion > membrane fusion complexes > R-type SNARE longin components (24); Vesicle trafficking > post-Golgi trafficking > target membrane fusion > membrane fusion complexes > non-SNARE-type phytolongin (3)

Vesicle trafficking > post-Golgi trafficking > target membrane fusion > membrane fusion complexes > Qa-type SNARE components (26):
Lalb_Chr02g0157211, Lalb_Chr02g0147961, Lalb_Chr17g0346691, Lalb_Chr06g0174031, Lalb_Chr15g0090091, Lalb_Chr14g0371191, Lalb_Chr02g0154411, Lalb_Chr16g0377741, Lalb_Chr24g0402911, Lalb_Chr21g0317091, Lalb_Chr18g0059901, Lalb_Chr09g0325571, Lalb_Chr20g0122241, Lalb_Chr02g0157001, Lalb_Chr16g0381171, Lalb_Chr11g0064001, Lalb_Chr20g0111321, Lalb_Chr21g0316041, Lalb_Chr08g0243771, Lalb_Chr06g0174021, Lalb_Chr09g0322221, Lalb_Chr24g0393111, Lalb_Chr21g0310381, Lalb_Chr22g0353041, Lalb_Chr14g0375751,
Lalb_Chr25g0287951

Vesicle trafficking > post-Golgi trafficking > target membrane fusion > membrane fusion complexes > Qb-type SNARE components (18):
Lalb_Chr25g0278961, Lalb_Chr05g0220811, Lalb_Chr17g0348151, Lalb_Chr07g0190121, Lalb_Chr10g0106501, Lalb_Chr06g0175171, Lalb_Chr19g0127351, Lalb_Chr04g0255871, Lalb_Chr23g0276051, Lalb_Chr06g0169571, Lalb_Chr11g0073541, Lalb_Chr09g0324041, Lalb_Chr10g0098471, Lalb_Chr08g0233011, Lalb_Chr02g0159161, Lalb_Chr16g0386331, Lalb_Chr07g0181741, Lalb_Chr14g0374041

Vesicle trafficking > post-Golgi trafficking > target membrane fusion > membrane fusion complexes > Qbc-type SNARE components (4):
Lalb_Chr10g0098661, Lalb_Chr07g0178251, Lalb_Chr17g0341091, Lalb_Chr13g0302961

Vesicle trafficking > post-Golgi trafficking > target membrane fusion > membrane fusion complexes > Qc-type SNARE components (18):
Lalb_Chr00c48g0412911 Lalb_Chr00c48g0413021 Lalb_Chr01g0018941 Lalb_Chr02g0156231 Lalb_Chr03g0037081 Lalb_Chr04g0248111 Lalb_Chr04g0248391 Lalb_Chr10g0102641 Lalb_Chr14g0374741 Lalb_Chr15g0081231 Lalb_Chr15g0081241 Lalb_Chr15g0081251 Lalb_Chr15g0081781 Lalb_Chr20g0115781 Lalb_Chr20g0116121 Lalb_Chr21g0306161 Lalb_Chr23g0270201 Lalb_Chr23g0270301

Vesicle trafficking > post-Golgi trafficking > target membrane fusion > membrane fusion complexes > R-type SNARE longin components (24):
- Lalb_Chr05g0219761
- Lalb_Chr21g0309121
- Lalb_Chr03g0041861
- Lalb_Chr04g0249241
- Lalb_Chr03g0028191
- Lalb_Chr10g0101291
- Lalb_Chr07g0194031
- Lalb_Chr02g0146231
- Lalb_Chr07g0177671
- Lalb_Chr23g0275451
- Lalb_Chr03g0042481
- Lalb_Chr06g0166371
- Lalb_Chr19g0136381
- Lalb_Chr04g0253761
- Lalb_Chr18g0057731
- Lalb_Chr01g0022401
- Lalb_Chr09g0328761
- Lalb_Chr19g0125201
- Lalb_Chr03g0036611
- Lalb_Chr07g0179281
- Lalb_Chr12g0196551
- Lalb_Chr03g0041851
- Lalb_Chr17g0343421
- Lalb_Chr03g0036621

Vesicle trafficking > post-Golgi trafficking > target membrane fusion > membrane fusion complexes > non-SNARE-type phytolongin (3):
Lalb_Chr08g0240191, Lalb_Chr11g0066921, Lalb_Chr18g0048501
